One subsystem of EMBL GEMs Halothermothrix orenii H 168 H 168 DSM 9562, a genome-scale metabolic model of Halothermothrix orenii H 168 H 168 DSM 9562: 3 reactions and 3 genes.
The model file names no subsystems; reactions are grouped by the subsystem or pathway that their identifiers have in BiGG, VMH, KEGG or MetaCyc, so a group may be only a fragment of its pathway.

- 2-C-methyl-D-erythritol 2,4-cyclodiphosphate + H+ + Ferredoxin (reduced form 4:2) => 1-hydroxy-2-methyl-2-(E)-butenyl 4-diphosphate + H2O + Ferredoxin (oxidized form 4:2) in the cytosol. 2C-methyl-D-erythritol 2,4 cyclodiphosphate dehydratase, encoded by WP_012635721.1.
- FADH2 + H+ + 5,10-Methylenetetrahydrofolate => 5-Methyltetrahydrofolate + FAD in the cytosol. 5,10-methylenetetrahydrofolate reductase (FADH2) (EC 1.7.99.5), encoded by WP_015923674.1.
- D-4'-Phosphopantothenate + CTP + L-Cysteine => N-((R)-4-Phosphopantothenoyl)-L-cysteine + CDP + H+ + Phosphate in the cytosol. Phosphopantothenate-cysteine ligase (EC 6.3.2.5), encoded by WP_012635925.1.

Genes: WP_012635721.1, WP_015923674.1, WP_012635925.1

Subsystem: Vitamins and Cofactor Biosynthesis